Fatty acid beta-oxidation in Eudromia elegans

Class: Lipid metabolism. Proteins placed by automatic annotation (unreviewed entries).

Member: carnitine O-palmitoyltransferase (EC 2.3.1.21). Genes: Cpt1a (EUDELE_R06106, A0A7K7VAV1)
  (R)-carnitine + hexadecanoyl-CoA = O-hexadecanoyl-(R)-carnitine + CoA [RHEA:12661]
Member: carnitine O-palmitoyltransferase (EC 2.3.1.21); carnitine O-octanoyltransferase (EC 2.3.1.137). Genes: Cpt2_0 (EUDELE_R10208, A0A7K7UT35)
  (R)-carnitine + hexadecanoyl-CoA = O-hexadecanoyl-(R)-carnitine + CoA [RHEA:12661]
  octanoyl-CoA + (R)-carnitine = O-octanoyl-(R)-carnitine + CoA [RHEA:17177]
  4,8-dimethylnonanoyl-CoA + (R)-carnitine = O-4,8-dimethylnonanoyl-(R)-carnitine + CoA [RHEA:44860]
  tetradecanoyl-CoA + (R)-carnitine = O-tetradecanoyl-(R)-carnitine + CoA [RHEA:44832]
  (5Z)-tetradecenoyl-CoA + (R)-carnitine = O-(5Z)-tetradecenoyl-(R)-carnitine + CoA [RHEA:44852]
  eicosanoyl-CoA + (R)-carnitine = O-eicosanoyl-(R)-carnitine + CoA [RHEA:44844]
  (R)-carnitine + (9Z)-octadecenoyl-CoA = O-(9Z)-octadecenoyl-(R)-carnitine + CoA [RHEA:44856]
  (9Z)-tetradecenoyl-CoA + (R)-carnitine = O-(9Z)-tetradecenoyl-(R)-carnitine + CoA [RHEA:44848]
  dodecanoyl-CoA + (R)-carnitine = O-dodecanoyl-R-carnitine + CoA [RHEA:40279]
  decanoyl-CoA + (R)-carnitine = O-decanoyl-(R)-carnitine + CoA [RHEA:44828]
  (R)-carnitine + octadecanoyl-CoA = O-octadecanoyl-(R)-carnitine + CoA [RHEA:44840]
Member: enoyl-CoA hydratase (EC 4.2.1.17); long-chain-3-hydroxyacyl-CoA dehydrogenase (EC 1.1.1.211). Genes: Hadha (EUDELE_R11006, A0A7K7VH46)
  a (3S)-3-hydroxyacyl-CoA = a (2E)-enoyl-CoA + H2O [RHEA:16105]
  a 4-saturated-(3S)-3-hydroxyacyl-CoA = a (3E)-enoyl-CoA + H2O [RHEA:20724]
  (3S)-hydroxyhexadecanoyl-CoA + NAD(+) = 3-oxohexadecanoyl-CoA + NADH + H(+) [RHEA:31159]
  (3S)-hydroxydecanoyl-CoA + NAD(+) = 3-oxodecanoyl-CoA + NADH + H(+) [RHEA:31187]
  (3S)-hydroxyoctanoyl-CoA + NAD(+) = 3-oxooctanoyl-CoA + NADH + H(+) [RHEA:31195]
  (3S)-hydroxyhexadecanoyl-CoA = (2E)-hexadecenoyl-CoA + H2O [RHEA:31163]
  (3S)-3-hydroxydodecanoyl-CoA = (2E)-dodecenoyl-CoA + H2O [RHEA:31075]
  (3S)-hydroxyoctanoyl-CoA = (2E)-octenoyl-CoA + H2O [RHEA:31199]
  (3S)-hydroxytetradecanoyl-CoA + NAD(+) = 3-oxotetradecanoyl-CoA + NADH + H(+) [RHEA:31167]
  (3S)-3-hydroxydodecanoyl-CoA + NAD(+) = 3-oxododecanoyl-CoA + NADH + H(+) [RHEA:31179]
  1'-[1,2-di-(9Z,12Z-octadecadienoyl)-sn-glycero-3-phospho]-3'-[1-(9Z,12Z-octadecadienoyl)-sn-glycero-3-phospho]-glycerol + hexadecanoyl-CoA = 1'-[1,2-di-(9Z,12Z-octadecadienoyl)-sn-glycero-3-phospho]-3'-[1-(9Z,12Z-octadecadienoyl)-2-hexadecanoyl-sn-glycero-3-phospho]-glycerol + CoA [RHEA:43680]
  1'-[1,2-di-(9Z,12Z-octadecadienoyl)-sn-glycero-3-phospho]-3'-[1-(9Z,12Z-octadecadienoyl)-sn-glycero-3-phospho]-glycerol + (9Z,12Z)-octadecadienoyl-CoA = 1',3'-bis-[1,2-di-(9Z,12Z-octadecadienoyl)-sn-glycero-3-phospho]-glycerol + CoA [RHEA:43672]
  1'-[1,2-di-(9Z,12Z-octadecadienoyl)-sn-glycero-3-phospho]-3'-[1-(9Z,12Z-octadecadienoyl)-sn-glycero-3-phospho]-glycerol + (9Z)-octadecenoyl-CoA = 1'-[1,2-di-(9Z,12Z-octadecadienoyl)-sn-glycero-3-phospho]-3'-[1-(9Z,12Z-octadecadienoyl)-2-(9Z-octadecenoyl)-sn-glycero-3-phospho]-glycerol + CoA [RHEA:43676]
  a long-chain (3S)-3-hydroxy fatty acyl-CoA + NAD(+) = a long-chain 3-oxo-fatty acyl-CoA + NADH + H(+) [RHEA:52656]
Member: carnitine O-octanoyltransferase (EC 2.3.1.137). Genes: Crot (EUDELE_R04353, A0A7K7URW3)
  octanoyl-CoA + (R)-carnitine = O-octanoyl-(R)-carnitine + CoA [RHEA:17177]
  4,8-dimethylnonanoyl-CoA + (R)-carnitine = O-4,8-dimethylnonanoyl-(R)-carnitine + CoA [RHEA:44860]
